# Sulfur relay system - Paraprevotella clara
KEGG pathway pclr04122
Organism: Paraprevotella clara (Prokaryotes > Bacteria > Bacteroidota > Paraprevotella)
Derived from the reference map by orthology, which does not show that the pathway is active here.
Class: Genetic Information Processing > Folding, sorting and degradation

Genes:
mnmA3 (PC1C4_11340): tRNA-specific 2-thiouridylase MnmA 3 [K00566; EC 2.8.1.13]
mnmA1 (PC1C4_26350): tRNA-specific 2-thiouridylase MnmA 1 [K00566; EC 2.8.1.13]
PC1C4_01200: molybdopterin biosynthesis protein [K21029; EC 2.7.7.80]
PC1C4_01230: hypothetical protein [K03154]
